OPUNC03G38860 targets (part 5 of 6)
Oryza punctata, PlantRegMap

Method: promoter scan with the factor's binding motif, no further support

Genes with the motif in their promoter, continued:
OPUNC07G10840, OPUNC07G10850, OPUNC07G10860, OPUNC07G10920, OPUNC07G10970, OPUNC07G11120, OPUNC07G11130, OPUNC07G11160, OPUNC07G11230, OPUNC07G11270, OPUNC07G11290, OPUNC07G11370, OPUNC07G11490, OPUNC07G11530, OPUNC07G11540, OPUNC07G11620, OPUNC07G11630, OPUNC07G11640, OPUNC07G11660, OPUNC07G11670, OPUNC07G11680, OPUNC07G11750, OPUNC07G11760, OPUNC07G11770, OPUNC07G11830,
OPUNC07G11860, OPUNC07G11870, OPUNC07G11890, OPUNC07G11920, OPUNC07G11950, OPUNC07G11990, OPUNC07G12050, OPUNC07G12100, OPUNC07G12240, OPUNC07G12280, OPUNC07G12300, OPUNC07G12400, OPUNC07G12410, OPUNC07G12450, OPUNC07G12480, OPUNC07G12490, OPUNC07G12500, OPUNC07G12510, OPUNC07G12540, OPUNC07G12580, OPUNC07G12590, OPUNC07G12600, OPUNC07G12650, OPUNC07G12660, OPUNC07G12670,
OPUNC07G12720, OPUNC07G12770, OPUNC07G12790, OPUNC07G12820, OPUNC07G12870, OPUNC07G12890, OPUNC07G12910, OPUNC07G12920, OPUNC07G12940, OPUNC07G12950, OPUNC07G12970, OPUNC07G13000, OPUNC07G13020, OPUNC07G13040, OPUNC07G13100, OPUNC07G13120, OPUNC07G13160, OPUNC07G13170, OPUNC07G13190, OPUNC07G13220, OPUNC07G13240, OPUNC07G13350, OPUNC07G13410, OPUNC07G13420, OPUNC07G13430,
OPUNC07G13450, OPUNC07G13460, OPUNC07G13500, OPUNC07G13510, OPUNC07G13550, OPUNC07G13570, OPUNC07G13580, OPUNC07G13610, OPUNC07G13620, OPUNC07G13630, OPUNC07G13640, OPUNC07G13660, OPUNC07G13670, OPUNC07G13690, OPUNC07G13700, OPUNC07G13710, OPUNC07G13720, OPUNC07G13830, OPUNC07G13850, OPUNC07G13940, OPUNC07G14000, OPUNC07G14010, OPUNC07G14030, OPUNC07G14040, OPUNC07G14080,
OPUNC07G14090, OPUNC07G14130, OPUNC07G14180, OPUNC07G14210, OPUNC07G14230, OPUNC07G14290, OPUNC07G14410, OPUNC07G14420, OPUNC07G14450, OPUNC07G14470, OPUNC07G14480, OPUNC07G14510, OPUNC07G14530, OPUNC07G14540, OPUNC07G14620, OPUNC07G14760, OPUNC07G14820, OPUNC07G14860, OPUNC07G14870, OPUNC07G14930, OPUNC07G14940, OPUNC07G14980, OPUNC07G15000, OPUNC07G15040, OPUNC07G15060,
OPUNC07G15080, OPUNC07G15090, OPUNC07G15130, OPUNC07G15160, OPUNC07G15180, OPUNC07G15230, OPUNC07G15240, OPUNC07G15340, OPUNC07G15380, OPUNC07G15400, OPUNC07G15440, OPUNC07G15540, OPUNC07G15560, OPUNC07G15600, OPUNC07G15710, OPUNC07G15760, OPUNC07G15830, OPUNC07G15840, OPUNC07G15940, OPUNC07G15970, OPUNC07G15990, OPUNC07G16020, OPUNC07G16040, OPUNC07G16050, OPUNC07G16060,
OPUNC07G16090, OPUNC07G16100, OPUNC07G16260, OPUNC07G16270, OPUNC07G16290, OPUNC07G16300, OPUNC07G16310, OPUNC07G16400, OPUNC07G16420, OPUNC07G16520, OPUNC07G16540, OPUNC07G16590, OPUNC07G16610, OPUNC07G16650, OPUNC07G16670, OPUNC07G16700, OPUNC07G16730, OPUNC07G16770, OPUNC07G16780, OPUNC07G16790, OPUNC07G16820, OPUNC07G16840, OPUNC07G16850, OPUNC07G16870, OPUNC07G16990,
OPUNC07G17000, OPUNC07G17010, OPUNC07G17020, OPUNC07G17040, OPUNC07G17100, OPUNC07G17110, OPUNC07G17120, OPUNC07G17130, OPUNC07G17180, OPUNC07G17190, OPUNC07G17220, OPUNC07G17250, OPUNC07G17270, OPUNC07G17280, OPUNC07G17290, OPUNC07G17320, OPUNC07G17330, OPUNC07G17340, OPUNC07G17350, OPUNC07G17360, OPUNC07G17370, OPUNC07G17420, OPUNC07G17430, OPUNC07G17450, OPUNC07G17460,
OPUNC07G17490, OPUNC07G17500, OPUNC07G17530, OPUNC07G17540, OPUNC07G17610, OPUNC07G17620, OPUNC07G17640, OPUNC07G17650, OPUNC07G17700, OPUNC07G17740, OPUNC07G17790, OPUNC07G17840, OPUNC07G17880, OPUNC07G17890, OPUNC07G17910, OPUNC07G17920, OPUNC07G17940, OPUNC07G17950, OPUNC07G17980, OPUNC07G18010, OPUNC07G18060, OPUNC07G18090, OPUNC07G18100, OPUNC07G18110, OPUNC07G18120,
OPUNC07G18130, OPUNC07G18140, OPUNC07G18160, OPUNC07G18230, OPUNC07G18250, OPUNC07G18270, OPUNC07G18310, OPUNC07G18390, OPUNC07G18400, OPUNC07G18420, OPUNC07G18450, OPUNC07G18460, OPUNC07G18530, OPUNC07G18550, OPUNC07G18560, OPUNC07G18620, OPUNC07G18680, OPUNC07G18700, OPUNC07G18740, OPUNC07G18750, OPUNC07G18790, OPUNC07G18840, OPUNC07G18850, OPUNC07G18880, OPUNC07G18890,
OPUNC07G18900, OPUNC07G18990, OPUNC07G19080, OPUNC07G19160, OPUNC07G19170, OPUNC07G19240, OPUNC07G19250, OPUNC07G19260, OPUNC07G19270, OPUNC07G19290, OPUNC07G19300, OPUNC07G19360, OPUNC07G19400, OPUNC07G19410, OPUNC07G19490, OPUNC07G19500, OPUNC07G19570, OPUNC07G19590, OPUNC07G19610, OPUNC07G19630, OPUNC07G19640, OPUNC07G19650, OPUNC07G19730, OPUNC07G19830, OPUNC07G19850,
OPUNC07G19860, OPUNC07G19870, OPUNC07G19880, OPUNC07G19890, OPUNC07G19910, OPUNC07G19920, OPUNC07G19940, OPUNC07G19950, OPUNC07G19970, OPUNC07G19980, OPUNC07G20020, OPUNC07G20040, OPUNC07G20060, OPUNC07G20100, OPUNC07G20110, OPUNC07G20130, OPUNC07G20140, OPUNC07G20150, OPUNC07G20170, OPUNC07G20180, OPUNC07G20190, OPUNC07G20210, OPUNC07G20230, OPUNC07G20240, OPUNC07G20260,
OPUNC07G20280, OPUNC07G20300, OPUNC07G20310, OPUNC07G20320, OPUNC07G20360, OPUNC07G20450, OPUNC07G20470, OPUNC07G20490, OPUNC07G20500, OPUNC07G20510, OPUNC07G20540, OPUNC07G20570, OPUNC07G20590, OPUNC07G20620, OPUNC07G20630, OPUNC07G20650, OPUNC07G20710, OPUNC07G20720, OPUNC07G20740, OPUNC07G20750, OPUNC07G20760, OPUNC07G20800, OPUNC07G20810, OPUNC07G20820, OPUNC07G20850,
OPUNC07G20870, OPUNC07G20910, OPUNC07G20920, OPUNC07G20930, OPUNC07G20940, OPUNC07G20950, OPUNC07G20970, OPUNC07G20990, OPUNC07G21040, OPUNC07G21070, OPUNC07G21090, OPUNC07G21100, OPUNC07G21120, OPUNC07G21160, OPUNC07G21170, OPUNC07G21180, OPUNC07G21200, OPUNC07G21210, OPUNC07G21220, OPUNC07G21250, OPUNC07G21260, OPUNC07G21270, OPUNC07G21290, OPUNC07G21310, OPUNC07G21340,
OPUNC07G21400, OPUNC07G21410, OPUNC07G21420, OPUNC07G21470, OPUNC07G21480, OPUNC07G21490, OPUNC07G21500, OPUNC07G21560, OPUNC07G21620, OPUNC07G21630, OPUNC07G21640, OPUNC07G21650, OPUNC07G21660, OPUNC07G21690, OPUNC07G21700, OPUNC07G21710, OPUNC07G21720, OPUNC07G21730, OPUNC07G21740, OPUNC07G21850, OPUNC07G21870, OPUNC07G21880, OPUNC07G21910, OPUNC07G21920, OPUNC07G21950,
OPUNC07G21960, OPUNC07G21970, OPUNC07G22030, OPUNC07G22040, OPUNC07G22050, OPUNC07G22090, OPUNC07G22100, OPUNC07G22120, OPUNC07G22140, OPUNC07G22170, OPUNC07G22180, OPUNC07G22190, OPUNC07G22210, OPUNC07G22220, OPUNC07G22230, OPUNC07G22240, OPUNC07G22250, OPUNC07G22270, OPUNC07G22290, OPUNC07G22310, OPUNC07G22350, OPUNC07G22360, OPUNC07G22370, OPUNC07G22380, OPUNC07G22440,
OPUNC07G22450, OPUNC07G22470, OPUNC07G22480, OPUNC07G22530, OPUNC07G22540, OPUNC07G22550, OPUNC07G22560, OPUNC07G22580, OPUNC07G22600, OPUNC07G22650, OPUNC07G22660, OPUNC07G22670, OPUNC07G22680, OPUNC07G22690, OPUNC07G22720, OPUNC07G22770, OPUNC07G22830, OPUNC07G22840, OPUNC07G22850, OPUNC07G22860, OPUNC07G22880, OPUNC07G22900, OPUNC07G22920, OPUNC07G22960, OPUNC07G22970,
OPUNC07G23000, OPUNC07G23010, OPUNC07G23020, OPUNC07G23040, OPUNC07G23060, OPUNC07G23070, OPUNC07G23090, OPUNC07G23170, OPUNC07G23230, OPUNC07G23250, OPUNC07G23290, OPUNC07G23310, OPUNC07G23320, OPUNC07G23440, OPUNC07G23450, OPUNC07G23480, OPUNC07G23490, OPUNC07G23510, OPUNC07G23520, OPUNC07G23530, OPUNC07G23550, OPUNC07G23590, OPUNC07G23600, OPUNC07G23620, OPUNC07G23630,
OPUNC07G23640, OPUNC07G23660, OPUNC07G23690, OPUNC07G23700, OPUNC07G23710, OPUNC07G23720, OPUNC07G23740, OPUNC07G23760, OPUNC07G23800, OPUNC07G23830, OPUNC07G23840, OPUNC07G23850, OPUNC07G23890, OPUNC07G24010, OPUNC07G24020, OPUNC07G24040, OPUNC07G24070, OPUNC07G24110, OPUNC07G24150, OPUNC07G24190, OPUNC07G24220, OPUNC07G24230, OPUNC07G24270, OPUNC07G24320, OPUNC07G24360,
OPUNC07G24370, OPUNC07G24400, OPUNC07G24450, OPUNC07G24460, OPUNC07G24470, OPUNC07G24510, OPUNC07G24520, OPUNC07G24580, OPUNC07G24590, OPUNC07G24670, OPUNC07G24760, OPUNC07G24780, OPUNC07G24830, OPUNC07G24840, OPUNC07G24850, OPUNC07G24880, OPUNC07G24890, OPUNC07G24920, OPUNC07G24930, OPUNC07G24950, OPUNC07G24980, OPUNC07G25040, OPUNC07G25070, OPUNC07G25080, OPUNC07G25110,
OPUNC07G25180, OPUNC07G25200, OPUNC07G25270, OPUNC07G25320, OPUNC07G25340, OPUNC07G25450, OPUNC07G25490, OPUNC07G25510, OPUNC07G25540, OPUNC07G25550, OPUNC07G25580, OPUNC07G25590, OPUNC07G25600, OPUNC07G25610, OPUNC07G25620, OPUNC07G25640, OPUNC07G25650, OPUNC07G25680, OPUNC07G25700, OPUNC07G25730, OPUNC07G25740, OPUNC07G25750, OPUNC07G25880, OPUNC07G25890, OPUNC08G00040,
OPUNC08G00110, OPUNC08G00140, OPUNC08G00150, OPUNC08G00160, OPUNC08G00200, OPUNC08G00270, OPUNC08G00290, OPUNC08G00300, OPUNC08G00340, OPUNC08G00370, OPUNC08G00400, OPUNC08G00430, OPUNC08G00510, OPUNC08G00550, OPUNC08G00560, OPUNC08G00640, OPUNC08G00690, OPUNC08G00700, OPUNC08G00720, OPUNC08G00760, OPUNC08G00790, OPUNC08G00840, OPUNC08G00860, OPUNC08G00900, OPUNC08G00910,
OPUNC08G00920, OPUNC08G00940, OPUNC08G00960, OPUNC08G00970, OPUNC08G00990, OPUNC08G01020, OPUNC08G01140, OPUNC08G01150, OPUNC08G01160, OPUNC08G01170, OPUNC08G01190, OPUNC08G01210, OPUNC08G01260, OPUNC08G01340, OPUNC08G01370, OPUNC08G01410, OPUNC08G01460, OPUNC08G01490, OPUNC08G01500, OPUNC08G01530, OPUNC08G01540, OPUNC08G01580, OPUNC08G01620, OPUNC08G01630, OPUNC08G01660,
OPUNC08G01680, OPUNC08G01690, OPUNC08G01710, OPUNC08G01730, OPUNC08G01740, OPUNC08G01770, OPUNC08G01790, OPUNC08G01800, OPUNC08G01810, OPUNC08G01820, OPUNC08G01830, OPUNC08G01860, OPUNC08G01910, OPUNC08G01960, OPUNC08G01970, OPUNC08G02010, OPUNC08G02020, OPUNC08G02090, OPUNC08G02170, OPUNC08G02180, OPUNC08G02220, OPUNC08G02250, OPUNC08G02260, OPUNC08G02270, OPUNC08G02300,
OPUNC08G02330, OPUNC08G02370, OPUNC08G02410, OPUNC08G02420, OPUNC08G02430, OPUNC08G02460, OPUNC08G02470, OPUNC08G02510, OPUNC08G02530, OPUNC08G02560, OPUNC08G02570, OPUNC08G02600, OPUNC08G02620, OPUNC08G02640, OPUNC08G02700, OPUNC08G02770, OPUNC08G02780, OPUNC08G02840, OPUNC08G02870, OPUNC08G02880, OPUNC08G02910, OPUNC08G02960, OPUNC08G02980, OPUNC08G03020, OPUNC08G03030,
OPUNC08G03040, OPUNC08G03070, OPUNC08G03080, OPUNC08G03100, OPUNC08G03110, OPUNC08G03130, OPUNC08G03170, OPUNC08G03220, OPUNC08G03230, OPUNC08G03250, OPUNC08G03260, OPUNC08G03270, OPUNC08G03300, OPUNC08G03340, OPUNC08G03350, OPUNC08G03360, OPUNC08G03370, OPUNC08G03390, OPUNC08G03420, OPUNC08G03430, OPUNC08G03450, OPUNC08G03460, OPUNC08G03470, OPUNC08G03480, OPUNC08G03520,
OPUNC08G03530, OPUNC08G03540, OPUNC08G03560, OPUNC08G03570, OPUNC08G03580, OPUNC08G03610, OPUNC08G03650, OPUNC08G03660, OPUNC08G03670, OPUNC08G03690, OPUNC08G03700, OPUNC08G03730, OPUNC08G03740, OPUNC08G03760, OPUNC08G03810, OPUNC08G03840, OPUNC08G03940, OPUNC08G04000, OPUNC08G04010, OPUNC08G04090, OPUNC08G04120, OPUNC08G04130, OPUNC08G04170, OPUNC08G04180, OPUNC08G04210,
OPUNC08G04270, OPUNC08G04280, OPUNC08G04290, OPUNC08G04320, OPUNC08G04330, OPUNC08G04370, OPUNC08G04380, OPUNC08G04390, OPUNC08G04400, OPUNC08G04430, OPUNC08G04440, OPUNC08G04470, OPUNC08G04500, OPUNC08G04550, OPUNC08G04560, OPUNC08G04570, OPUNC08G04600, OPUNC08G04630, OPUNC08G04670, OPUNC08G04730, OPUNC08G04740, OPUNC08G04770, OPUNC08G04790, OPUNC08G04800, OPUNC08G04880,
OPUNC08G04910, OPUNC08G04960, OPUNC08G04970, OPUNC08G05090, OPUNC08G05100, OPUNC08G05120, OPUNC08G05130, OPUNC08G05160, OPUNC08G05220, OPUNC08G05260, OPUNC08G05270, OPUNC08G05280, OPUNC08G05290, OPUNC08G05400, OPUNC08G05440, OPUNC08G05480, OPUNC08G05530, OPUNC08G05580, OPUNC08G05660, OPUNC08G05690, OPUNC08G05710, OPUNC08G05720, OPUNC08G05820, OPUNC08G05840, OPUNC08G05850,
OPUNC08G05870, OPUNC08G05890, OPUNC08G05920, OPUNC08G05930, OPUNC08G05940, OPUNC08G05960, OPUNC08G05970, OPUNC08G06020, OPUNC08G06030, OPUNC08G06100, OPUNC08G06180, OPUNC08G06220, OPUNC08G06260, OPUNC08G06270, OPUNC08G06340, OPUNC08G06350, OPUNC08G06360, OPUNC08G06380, OPUNC08G06390, OPUNC08G06400, OPUNC08G06410, OPUNC08G06450, OPUNC08G06530, OPUNC08G06540, OPUNC08G06650,
OPUNC08G06660, OPUNC08G06670, OPUNC08G06700, OPUNC08G06780, OPUNC08G06790, OPUNC08G06810, OPUNC08G06820, OPUNC08G06830, OPUNC08G06860, OPUNC08G06890, OPUNC08G06940, OPUNC08G06980, OPUNC08G06990, OPUNC08G07000, OPUNC08G07010, OPUNC08G07020, OPUNC08G07070, OPUNC08G07090, OPUNC08G07120, OPUNC08G07140, OPUNC08G07170, OPUNC08G07250, OPUNC08G07270, OPUNC08G07280, OPUNC08G07300,
OPUNC08G07310, OPUNC08G07330, OPUNC08G07350, OPUNC08G07360, OPUNC08G07380, OPUNC08G07410, OPUNC08G07560, OPUNC08G07600, OPUNC08G07620, OPUNC08G07650, OPUNC08G07660, OPUNC08G07730, OPUNC08G07750, OPUNC08G07760, OPUNC08G07790, OPUNC08G07820, OPUNC08G07840, OPUNC08G07850, OPUNC08G07860, OPUNC08G07870, OPUNC08G07880, OPUNC08G07890, OPUNC08G07930, OPUNC08G07950, OPUNC08G07970,
OPUNC08G07980, OPUNC08G07990, OPUNC08G08000, OPUNC08G08070, OPUNC08G08080, OPUNC08G08110, OPUNC08G08120, OPUNC08G08140, OPUNC08G08160, OPUNC08G08180, OPUNC08G08200, OPUNC08G08250, OPUNC08G08370, OPUNC08G08430, OPUNC08G08440, OPUNC08G08500, OPUNC08G08520, OPUNC08G08570, OPUNC08G08590, OPUNC08G08620, OPUNC08G08630, OPUNC08G08660, OPUNC08G08680, OPUNC08G08700, OPUNC08G08760,
OPUNC08G08790, OPUNC08G08810, OPUNC08G08830, OPUNC08G08850, OPUNC08G08980, OPUNC08G08990, OPUNC08G09040, OPUNC08G09050, OPUNC08G09120, OPUNC08G09150, OPUNC08G09320, OPUNC08G09350, OPUNC08G09360, OPUNC08G09380, OPUNC08G09410, OPUNC08G09470, OPUNC08G09490, OPUNC08G09500, OPUNC08G09550, OPUNC08G09560, OPUNC08G09590, OPUNC08G09600, OPUNC08G09610, OPUNC08G09630, OPUNC08G09660,
OPUNC08G09720, OPUNC08G09740, OPUNC08G09760, OPUNC08G09770, OPUNC08G09810, OPUNC08G09820, OPUNC08G09890, OPUNC08G09900, OPUNC08G09930, OPUNC08G09940, OPUNC08G09960, OPUNC08G09970, OPUNC08G09980, OPUNC08G09990, OPUNC08G10040, OPUNC08G10150, OPUNC08G10170, OPUNC08G10190, OPUNC08G10210, OPUNC08G10220, OPUNC08G10260, OPUNC08G10290, OPUNC08G10300, OPUNC08G10310, OPUNC08G10340,
OPUNC08G10350, OPUNC08G10490, OPUNC08G10500, OPUNC08G10520, OPUNC08G10560, OPUNC08G10580, OPUNC08G10590, OPUNC08G10640, OPUNC08G10650, OPUNC08G10670, OPUNC08G10680, OPUNC08G10690, OPUNC08G10750, OPUNC08G10870, OPUNC08G11000, OPUNC08G11050, OPUNC08G11060, OPUNC08G11090, OPUNC08G11140, OPUNC08G11210, OPUNC08G11220, OPUNC08G11250, OPUNC08G11290, OPUNC08G11360, OPUNC08G11420,
OPUNC08G11500, OPUNC08G11690, OPUNC08G11760, OPUNC08G11770, OPUNC08G11800, OPUNC08G11810, OPUNC08G11830, OPUNC08G11890, OPUNC08G11930, OPUNC08G11940, OPUNC08G11980, OPUNC08G12000, OPUNC08G12060, OPUNC08G12090, OPUNC08G12110, OPUNC08G12150, OPUNC08G12190, OPUNC08G12210, OPUNC08G12230, OPUNC08G12250, OPUNC08G12270, OPUNC08G12290, OPUNC08G12330, OPUNC08G12400, OPUNC08G12410,
OPUNC08G12420, OPUNC08G12430, OPUNC08G12460, OPUNC08G12470, OPUNC08G12540, OPUNC08G12570, OPUNC08G12580, OPUNC08G12610, OPUNC08G12620, OPUNC08G12660, OPUNC08G12680, OPUNC08G12690, OPUNC08G12710, OPUNC08G12720, OPUNC08G12830, OPUNC08G12840, OPUNC08G12850, OPUNC08G12890, OPUNC08G12900, OPUNC08G12940, OPUNC08G12980, OPUNC08G12990, OPUNC08G13000, OPUNC08G13020, OPUNC08G13100,
OPUNC08G13110, OPUNC08G13130, OPUNC08G13180, OPUNC08G13220, OPUNC08G13240, OPUNC08G13270, OPUNC08G13280, OPUNC08G13310, OPUNC08G13320, OPUNC08G13350, OPUNC08G13360, OPUNC08G13370, OPUNC08G13400, OPUNC08G13410, OPUNC08G13420, OPUNC08G13430, OPUNC08G13470, OPUNC08G13480, OPUNC08G13500, OPUNC08G13520, OPUNC08G13530, OPUNC08G13560, OPUNC08G13580, OPUNC08G13590, OPUNC08G13640,
OPUNC08G13660, OPUNC08G13670, OPUNC08G13730, OPUNC08G13760, OPUNC08G13790, OPUNC08G13800, OPUNC08G13850, OPUNC08G13900, OPUNC08G13910, OPUNC08G13920, OPUNC08G13930, OPUNC08G13950, OPUNC08G13980, OPUNC08G13990, OPUNC08G14020, OPUNC08G14050, OPUNC08G14070, OPUNC08G14080, OPUNC08G14140, OPUNC08G14160, OPUNC08G14170, OPUNC08G14180, OPUNC08G14200, OPUNC08G14310, OPUNC08G14320,
OPUNC08G14350, OPUNC08G14410, OPUNC08G14450, OPUNC08G14470, OPUNC08G14480, OPUNC08G14530, OPUNC08G14560, OPUNC08G14640, OPUNC08G14650, OPUNC08G14710, OPUNC08G14820, OPUNC08G14830, OPUNC08G14840, OPUNC08G14880, OPUNC08G14900, OPUNC08G14920, OPUNC08G14990, OPUNC08G15050, OPUNC08G15110, OPUNC08G15160, OPUNC08G15180, OPUNC08G15200, OPUNC08G15210, OPUNC08G15280, OPUNC08G15290,
OPUNC08G15300, OPUNC08G15370, OPUNC08G15420, OPUNC08G15430, OPUNC08G15470, OPUNC08G15520, OPUNC08G15530, OPUNC08G15550, OPUNC08G15560, OPUNC08G15590, OPUNC08G15600, OPUNC08G15630, OPUNC08G15650, OPUNC08G15660, OPUNC08G15670, OPUNC08G15700, OPUNC08G15710, OPUNC08G15720, OPUNC08G15770, OPUNC08G15820, OPUNC08G15840, OPUNC08G15860, OPUNC08G15890, OPUNC08G15980, OPUNC08G16030,
OPUNC08G16040, OPUNC08G16100, OPUNC08G16130, OPUNC08G16260, OPUNC08G16300, OPUNC08G16320, OPUNC08G16350, OPUNC08G16370, OPUNC08G16380, OPUNC08G16410, OPUNC08G16440, OPUNC08G16450, OPUNC08G16490, OPUNC08G16510, OPUNC08G16530, OPUNC08G16540, OPUNC08G16550, OPUNC08G16580, OPUNC08G16590, OPUNC08G16600, OPUNC08G16610, OPUNC08G16620, OPUNC08G16640, OPUNC08G16710, OPUNC08G16720,
OPUNC08G16730, OPUNC08G16790, OPUNC08G16850, OPUNC08G16870, OPUNC08G16880, OPUNC08G16950, OPUNC08G16980, OPUNC08G17000, OPUNC08G17100, OPUNC08G17110, OPUNC08G17130, OPUNC08G17150, OPUNC08G17230, OPUNC08G17240, OPUNC08G17270, OPUNC08G17320, OPUNC08G17340, OPUNC08G17400, OPUNC08G17410, OPUNC08G17420, OPUNC08G17440, OPUNC08G17450, OPUNC08G17460, OPUNC08G17480, OPUNC08G17500,
OPUNC08G17520, OPUNC08G17540, OPUNC08G17590, OPUNC08G17610, OPUNC08G17640, OPUNC08G17660, OPUNC08G17680, OPUNC08G17740, OPUNC08G17780, OPUNC08G17820, OPUNC08G17830, OPUNC08G17840, OPUNC08G17860, OPUNC08G17940, OPUNC08G17970, OPUNC08G17980, OPUNC08G18000, OPUNC08G18010, OPUNC08G18060, OPUNC08G18140, OPUNC08G18190, OPUNC08G18200, OPUNC08G18210, OPUNC08G18220, OPUNC08G18230,
OPUNC08G18240, OPUNC08G18260, OPUNC08G18290, OPUNC08G18310, OPUNC08G18320, OPUNC08G18340, OPUNC08G18350, OPUNC08G18420, OPUNC08G18450, OPUNC08G18500, OPUNC08G18570, OPUNC08G18580, OPUNC08G18640, OPUNC08G18650, OPUNC08G18670, OPUNC08G18680, OPUNC08G18740, OPUNC08G18750, OPUNC08G18760, OPUNC08G18800, OPUNC08G18810, OPUNC08G18830, OPUNC08G18840, OPUNC08G18850, OPUNC08G18870,
OPUNC08G18880, OPUNC08G18920, OPUNC08G18970, OPUNC08G19040, OPUNC08G19050, OPUNC08G19060, OPUNC08G19170, OPUNC08G19180, OPUNC08G19190, OPUNC08G19200, OPUNC08G19230, OPUNC08G19260, OPUNC08G19280, OPUNC08G19320, OPUNC08G19330, OPUNC08G19350, OPUNC08G19400, OPUNC08G19410, OPUNC08G19420, OPUNC08G19470, OPUNC08G19490, OPUNC08G19500, OPUNC08G19540, OPUNC08G19560, OPUNC08G19600,
OPUNC08G19650, OPUNC08G19660, OPUNC08G19680, OPUNC08G19710, OPUNC08G19730, OPUNC08G19740, OPUNC08G19830, OPUNC08G19840, OPUNC08G19850, OPUNC08G19860, OPUNC08G19900, OPUNC08G19970, OPUNC08G19980, OPUNC08G19990, OPUNC08G20000, OPUNC08G20020, OPUNC08G20150, OPUNC08G20190, OPUNC08G20200, OPUNC08G20210, OPUNC08G20220, OPUNC08G20270, OPUNC08G20280, OPUNC08G20300, OPUNC08G20310,
OPUNC08G20330, OPUNC08G20340, OPUNC08G20450, OPUNC08G20490, OPUNC08G20510, OPUNC08G20570, OPUNC08G20610, OPUNC08G20650, OPUNC08G20660, OPUNC08G20670, OPUNC08G20690, OPUNC08G20720, OPUNC08G20730, OPUNC08G20750, OPUNC08G20770, OPUNC08G20810, OPUNC08G20870, OPUNC08G20910, OPUNC08G20920, OPUNC08G20930, OPUNC08G20940, OPUNC08G21020, OPUNC08G21210, OPUNC08G21250, OPUNC08G21270,
OPUNC08G21300, OPUNC08G21320, OPUNC08G21340, OPUNC08G21350, OPUNC08G21390, OPUNC08G21400, OPUNC08G21480, OPUNC08G21500, OPUNC08G21520, OPUNC08G21530, OPUNC08G21540, OPUNC08G21550, OPUNC08G21560, OPUNC08G21590, OPUNC08G21610, OPUNC08G21630, OPUNC08G21640, OPUNC08G21650, OPUNC08G21660, OPUNC08G21710, OPUNC08G21790, OPUNC08G21810, OPUNC08G21830, OPUNC08G21900, OPUNC08G21910,
OPUNC08G21920, OPUNC08G21950, OPUNC08G21980, OPUNC08G21990, OPUNC08G22060, OPUNC09G00010, OPUNC09G00020, OPUNC09G00080, OPUNC09G00100, OPUNC09G00130, OPUNC09G00310, OPUNC09G00330, OPUNC09G00340, OPUNC09G00380, OPUNC09G00390, OPUNC09G00400, OPUNC09G00450, OPUNC09G00480, OPUNC09G00510, OPUNC09G00520, OPUNC09G00540, OPUNC09G00560, OPUNC09G00570, OPUNC09G00580, OPUNC09G00730,
OPUNC09G00790, OPUNC09G00800, OPUNC09G00820, OPUNC09G00860, OPUNC09G00890, OPUNC09G00960, OPUNC09G01050, OPUNC09G01140, OPUNC09G01150, OPUNC09G01200, OPUNC09G01270, OPUNC09G01320, OPUNC09G01340, OPUNC09G01390, OPUNC09G01440, OPUNC09G01460, OPUNC09G01550, OPUNC09G01620, OPUNC09G01660, OPUNC09G01670, OPUNC09G01730, OPUNC09G01740, OPUNC09G01770, OPUNC09G01790, OPUNC09G01800,
OPUNC09G01850, OPUNC09G01860, OPUNC09G01920, OPUNC09G01970, OPUNC09G02030, OPUNC09G02040, OPUNC09G02050, OPUNC09G02060, OPUNC09G02070, OPUNC09G02150, OPUNC09G02160, OPUNC09G02350, OPUNC09G02380, OPUNC09G02400, OPUNC09G02410, OPUNC09G02450, OPUNC09G02460, OPUNC09G02470, OPUNC09G02490, OPUNC09G02500, OPUNC09G02530, OPUNC09G02540, OPUNC09G02550, OPUNC09G02580, OPUNC09G02600,
OPUNC09G02650, OPUNC09G02690, OPUNC09G02760, OPUNC09G02820, OPUNC09G02840, OPUNC09G02850, OPUNC09G02860, OPUNC09G02870, OPUNC09G02890, OPUNC09G02920, OPUNC09G02940, OPUNC09G02960, OPUNC09G02990, OPUNC09G03070, OPUNC09G03120, OPUNC09G03230, OPUNC09G03260, OPUNC09G03270, OPUNC09G03300, OPUNC09G03330, OPUNC09G03340, OPUNC09G03370, OPUNC09G03460, OPUNC09G03500, OPUNC09G03540,
OPUNC09G03550, OPUNC09G03590, OPUNC09G03740, OPUNC09G03760, OPUNC09G03770, OPUNC09G03800, OPUNC09G03820, OPUNC09G03840, OPUNC09G03880, OPUNC09G03890, OPUNC09G03930, OPUNC09G03940, OPUNC09G03950, OPUNC09G03990, OPUNC09G04050, OPUNC09G04160, OPUNC09G04170, OPUNC09G04220, OPUNC09G04230, OPUNC09G04260, OPUNC09G04300, OPUNC09G04350, OPUNC09G04370, OPUNC09G04390, OPUNC09G04460,
OPUNC09G04520, OPUNC09G04530, OPUNC09G04570, OPUNC09G04630, OPUNC09G04670, OPUNC09G04740, OPUNC09G04780, OPUNC09G04850, OPUNC09G04900, OPUNC09G04910, OPUNC09G04920, OPUNC09G04930, OPUNC09G04950, OPUNC09G04990, OPUNC09G05000, OPUNC09G05020, OPUNC09G05090, OPUNC09G05100, OPUNC09G05110, OPUNC09G05130, OPUNC09G05230, OPUNC09G05250, OPUNC09G05370, OPUNC09G05390, OPUNC09G05450,
OPUNC09G05460, OPUNC09G05530, OPUNC09G05550, OPUNC09G05570, OPUNC09G05580, OPUNC09G05590, OPUNC09G05610, OPUNC09G05670, OPUNC09G05680, OPUNC09G05740, OPUNC09G05760, OPUNC09G05810, OPUNC09G06040, OPUNC09G06060, OPUNC09G06100, OPUNC09G06110, OPUNC09G06200, OPUNC09G06210, OPUNC09G06220, OPUNC09G06230, OPUNC09G06240, OPUNC09G06250, OPUNC09G06270, OPUNC09G06350, OPUNC09G06360,
OPUNC09G06370, OPUNC09G06380, OPUNC09G06460, OPUNC09G06560, OPUNC09G06630, OPUNC09G06680, OPUNC09G06700, OPUNC09G06720, OPUNC09G06730, OPUNC09G06740, OPUNC09G06750, OPUNC09G06780, OPUNC09G06810, OPUNC09G06830, OPUNC09G06840, OPUNC09G06860, OPUNC09G06890, OPUNC09G06910, OPUNC09G06930, OPUNC09G06940, OPUNC09G06950, OPUNC09G06970, OPUNC09G07000, OPUNC09G07020, OPUNC09G07040,
OPUNC09G07060, OPUNC09G07080, OPUNC09G07100, OPUNC09G07120, OPUNC09G07130, OPUNC09G07140, OPUNC09G07160, OPUNC09G07270, OPUNC09G07280, OPUNC09G07290, OPUNC09G07300, OPUNC09G07390, OPUNC09G07430, OPUNC09G07440, OPUNC09G07470, OPUNC09G07500, OPUNC09G07510, OPUNC09G07540, OPUNC09G07560, OPUNC09G07580, OPUNC09G07600, OPUNC09G07750, OPUNC09G07760, OPUNC09G07770, OPUNC09G07780,
OPUNC09G07800, OPUNC09G07830, OPUNC09G07880, OPUNC09G07900, OPUNC09G07920, OPUNC09G07930, OPUNC09G07940, OPUNC09G07970, OPUNC09G07990, OPUNC09G08010, OPUNC09G08020, OPUNC09G08040, OPUNC09G08120, OPUNC09G08200, OPUNC09G08220, OPUNC09G08270, OPUNC09G08290, OPUNC09G08420, OPUNC09G08430, OPUNC09G08450, OPUNC09G08460, OPUNC09G08470, OPUNC09G08510, OPUNC09G08530, OPUNC09G08570,
OPUNC09G08590, OPUNC09G08600, OPUNC09G08630, OPUNC09G08680, OPUNC09G08690, OPUNC09G08700, OPUNC09G08710, OPUNC09G08730, OPUNC09G08740, OPUNC09G08800, OPUNC09G08810, OPUNC09G08830, OPUNC09G08880, OPUNC09G08890, OPUNC09G08900, OPUNC09G08910, OPUNC09G08920, OPUNC09G08950, OPUNC09G08960, OPUNC09G09030, OPUNC09G09040, OPUNC09G09050, OPUNC09G09060, OPUNC09G09070, OPUNC09G09130,
OPUNC09G09150, OPUNC09G09160, OPUNC09G09170, OPUNC09G09210, OPUNC09G09360, OPUNC09G09410, OPUNC09G09420, OPUNC09G09430, OPUNC09G09440, OPUNC09G09450, OPUNC09G09550, OPUNC09G09570, OPUNC09G09630, OPUNC09G09680, OPUNC09G09700, OPUNC09G09760, OPUNC09G09810, OPUNC09G09850, OPUNC09G09880, OPUNC09G09890, OPUNC09G09900, OPUNC09G09940, OPUNC09G10010, OPUNC09G10030, OPUNC09G10040,
OPUNC09G10060, OPUNC09G10100, OPUNC09G10130, OPUNC09G10160, OPUNC09G10180, OPUNC09G10190, OPUNC09G10250, OPUNC09G10300, OPUNC09G10330, OPUNC09G10350, OPUNC09G10400, OPUNC09G10470, OPUNC09G10490, OPUNC09G10500, OPUNC09G10510, OPUNC09G10550, OPUNC09G10570, OPUNC09G10590, OPUNC09G10600, OPUNC09G10620, OPUNC09G10640, OPUNC09G10660, OPUNC09G10670, OPUNC09G10700, OPUNC09G10750,
OPUNC09G10830, OPUNC09G10860, OPUNC09G10870, OPUNC09G10930, OPUNC09G10980, OPUNC09G11000, OPUNC09G11010, OPUNC09G11030, OPUNC09G11040, OPUNC09G11060, OPUNC09G11100, OPUNC09G11150, OPUNC09G11170, OPUNC09G11250, OPUNC09G11300, OPUNC09G11350, OPUNC09G11360, OPUNC09G11410, OPUNC09G11430, OPUNC09G11520, OPUNC09G11530, OPUNC09G11540, OPUNC09G11550, OPUNC09G11570, OPUNC09G11590,
OPUNC09G11600, OPUNC09G11650, OPUNC09G11660, OPUNC09G11680, OPUNC09G11710, OPUNC09G11750, OPUNC09G11770, OPUNC09G11780, OPUNC09G11800, OPUNC09G11830, OPUNC09G11920, OPUNC09G11930, OPUNC09G11970, OPUNC09G12050, OPUNC09G12080, OPUNC09G12090, OPUNC09G12120, OPUNC09G12130, OPUNC09G12190, OPUNC09G12200, OPUNC09G12210, OPUNC09G12250, OPUNC09G12270, OPUNC09G12320, OPUNC09G12340,
OPUNC09G12360, OPUNC09G12370, OPUNC09G12380, OPUNC09G12450, OPUNC09G12460, OPUNC09G12480, OPUNC09G12490, OPUNC09G12520, OPUNC09G12550, OPUNC09G12560, OPUNC09G12570, OPUNC09G12610, OPUNC09G12620, OPUNC09G12650, OPUNC09G12660, OPUNC09G12710, OPUNC09G12770, OPUNC09G12780, OPUNC09G12800, OPUNC09G12820, OPUNC09G12830, OPUNC09G12900, OPUNC09G12910, OPUNC09G12950, OPUNC09G13020,
OPUNC09G13060, OPUNC09G13070, OPUNC09G13100, OPUNC09G13130, OPUNC09G13150, OPUNC09G13170, OPUNC09G13180, OPUNC09G13190, OPUNC09G13210, OPUNC09G13250, OPUNC09G13260, OPUNC09G13290, OPUNC09G13300, OPUNC09G13310, OPUNC09G13320, OPUNC09G13350, OPUNC09G13360, OPUNC09G13400, OPUNC09G13430, OPUNC09G13440, OPUNC09G13450, OPUNC09G13460, OPUNC09G13480, OPUNC09G13500, OPUNC09G13530,
OPUNC09G13540, OPUNC09G13560, OPUNC09G13570, OPUNC09G13580, OPUNC09G13600, OPUNC09G13670, OPUNC09G13680, OPUNC09G13690, OPUNC09G13720, OPUNC09G13740, OPUNC09G13750, OPUNC09G13780, OPUNC09G13810, OPUNC09G13830, OPUNC09G13840, OPUNC09G13860, OPUNC09G13870, OPUNC09G13890, OPUNC09G13900, OPUNC09G13910, OPUNC09G13950, OPUNC09G13960, OPUNC09G13970, OPUNC09G13980, OPUNC09G13990,
OPUNC09G14000, OPUNC09G14010, OPUNC09G14080, OPUNC09G14090, OPUNC09G14100, OPUNC09G14110, OPUNC09G14160, OPUNC09G14200, OPUNC09G14220, OPUNC09G14240, OPUNC09G14270, OPUNC09G14280, OPUNC09G14300, OPUNC09G14310, OPUNC09G14410, OPUNC09G14450, OPUNC09G14480, OPUNC09G14490, OPUNC09G14510, OPUNC09G14590, OPUNC09G14670, OPUNC09G14710, OPUNC09G14810, OPUNC09G14840, OPUNC09G14850,
OPUNC09G14860, OPUNC09G14870, OPUNC09G14880, OPUNC09G14900, OPUNC09G14920, OPUNC09G14930, OPUNC09G14960, OPUNC09G14980, OPUNC09G15000, OPUNC09G15010, OPUNC09G15090, OPUNC09G15130, OPUNC09G15140, OPUNC09G15150, OPUNC09G15160, OPUNC09G15180, OPUNC09G15190, OPUNC09G15200, OPUNC09G15210, OPUNC09G15230, OPUNC09G15250, OPUNC09G15260, OPUNC09G15330, OPUNC09G15340, OPUNC09G15350,
OPUNC09G15360, OPUNC09G15390, OPUNC09G15400, OPUNC09G15420, OPUNC09G15430, OPUNC09G15470, OPUNC09G15480, OPUNC09G15490, OPUNC09G15500, OPUNC09G15540, OPUNC09G15550, OPUNC09G15560, OPUNC09G15570, OPUNC09G15600, OPUNC09G15610, OPUNC09G15620, OPUNC09G15640, OPUNC09G15650, OPUNC09G15660, OPUNC09G15710, OPUNC09G15750, OPUNC09G15800, OPUNC09G15820, OPUNC09G15850, OPUNC09G15860,
OPUNC09G15870, OPUNC09G15900, OPUNC09G15920, OPUNC09G15930, OPUNC09G15980, OPUNC09G16000, OPUNC09G16030, OPUNC09G16040, OPUNC09G16050, OPUNC09G16060, OPUNC09G16070, OPUNC09G16090, OPUNC09G16110, OPUNC09G16120, OPUNC09G16140, OPUNC09G16160, OPUNC09G16170, OPUNC09G16190, OPUNC09G16250, OPUNC09G16270, OPUNC09G16300, OPUNC09G16310, OPUNC09G16340, OPUNC09G16350, OPUNC09G16390,
OPUNC09G16410, OPUNC09G16420, OPUNC09G16430, OPUNC09G16440, OPUNC09G16450, OPUNC09G16480, OPUNC09G16500, OPUNC09G16530, OPUNC09G16540, OPUNC09G16550, OPUNC09G16570, OPUNC09G16580, OPUNC09G16620, OPUNC09G16630, OPUNC09G16640, OPUNC09G16690, OPUNC09G16730, OPUNC09G16740, OPUNC09G16760, OPUNC09G16920, OPUNC09G17010, OPUNC09G17020, OPUNC09G17030, OPUNC09G17040, OPUNC09G17110,
OPUNC09G17140, OPUNC09G17150, OPUNC09G17160, OPUNC09G17230, OPUNC09G17240, OPUNC09G17250, OPUNC09G17260, OPUNC09G17270, OPUNC09G17280, OPUNC09G17290, OPUNC09G17300, OPUNC09G17320, OPUNC09G17340, OPUNC09G17370, OPUNC09G17400, OPUNC09G17410, OPUNC09G17440, OPUNC09G17460, OPUNC09G17480, OPUNC09G17540, OPUNC09G17560, OPUNC09G17620, OPUNC09G17670, OPUNC09G17680, OPUNC09G17690,
OPUNC09G17710, OPUNC09G17720, OPUNC09G17740, OPUNC09G17750, OPUNC09G17780, OPUNC09G17820, OPUNC09G17830, OPUNC09G17890, OPUNC09G17900, OPUNC09G17970, OPUNC09G17980, OPUNC09G17990, OPUNC09G18000, OPUNC09G18040, OPUNC09G18120, OPUNC09G18150, OPUNC09G18220, OPUNC09G18270, OPUNC09G18300, OPUNC09G18360, OPUNC09G18410, OPUNC09G18420, OPUNC09G18460, OPUNC09G18470, OPUNC09G18550,
OPUNC09G18600, OPUNC09G18630, OPUNC09G18660, OPUNC09G18670, OPUNC09G18710, OPUNC09G18740, OPUNC09G18760, OPUNC09G18790, OPUNC10G00040, OPUNC10G00050, OPUNC10G00060, OPUNC10G00160, OPUNC10G00190, OPUNC10G00270, OPUNC10G00280, OPUNC10G00290, OPUNC10G00410, OPUNC10G00470, OPUNC10G00530, OPUNC10G00570, OPUNC10G00620, OPUNC10G00650, OPUNC10G00750, OPUNC10G00780, OPUNC10G00800,
OPUNC10G00820, OPUNC10G00830, OPUNC10G00870, OPUNC10G00930, OPUNC10G00940, OPUNC10G00950, OPUNC10G01010, OPUNC10G01050, OPUNC10G01090, OPUNC10G01100, OPUNC10G01110, OPUNC10G01140, OPUNC10G01160, OPUNC10G01180, OPUNC10G01230, OPUNC10G01320, OPUNC10G01360, OPUNC10G01390, OPUNC10G01410, OPUNC10G01430, OPUNC10G01620, OPUNC10G01670, OPUNC10G01690, OPUNC10G01700, OPUNC10G01740
